# DNA damage response > DNA damage sensing and signalling > DNA damage checkpoint activation > 9-1-1 DNA damage sensor complex > component RAD1-LIKE

Organism: Malus domestica
Source: MapMan bin assignment (PLAZA 5.0)

Genes assigned to this bin (1):
- MD11G1183600

Identifier: 14.1.3.2.2
Parent bin: DNA damage response > DNA damage sensing and signalling > DNA damage checkpoint activation > 9-1-1 DNA damage sensor complex
